Organism: Caballeronia pedi. Proteins placed by automatic annotation (unreviewed entries).

Sub-pathway: (S)-malate from isocitrate
Step 2 of 2: malate synthase (EC 2.3.3.9). Genes: glcB (AWB80_00703, A0A157ZF25), AWB80_03238 (A0A158BCB3)
  glyoxylate + acetyl-CoA + H2O = (S)-malate + CoA + H(+) [RHEA:18181]

Pathway: glyoxylate cycle (carbohydrate metabolism) in Caballeronia pedi.
